One subsystem of EMBL GEMs Nocardia vermiculata NBRC 100427, a genome-scale metabolic model of Nocardia vermiculata NBRC 100427: 3 reactions and 2 genes.
The model file names no subsystems; reactions are grouped by the subsystem or pathway that their identifiers have in BiGG, VMH, KEGG or MetaCyc, so a group may be only a fragment of its pathway.

1. FMN reductase  NADPH dependent
   FMN + H+ + Nicotinamide adenine dinucleotide phosphate - reduced => Nicotinamide adenine dinucleotide phosphate + Flavin mononucleotide reduced  (cytosol)

2. Menaquinol oxidase  71 protons
   2 H+ [cytosol] + 0.5 O2 [cytosol] + Menaquinol 7 [cytosol] => H2O [cytosol] + 2 H+ [extracellular space] + Menaquinone 7 [cytosol]

3. NADH dehydrogenase  Menaquinone 7  no proton
   H+ + Nicotinamide adenine dinucleotide - reduced + Menaquinone 7 => Nicotinamide adenine dinucleotide + Menaquinol 7  (cytosol)
   Genes: WP_067867784.1 or WP_067881310.1

Subsystem: Membrane bioenergetics